Organism: Caballeronia telluris. Proteins placed by automatic annotation (unreviewed entries).

Member: pyrroloquinoline-quinone synthase (EC 1.3.3.11). Genes: pqqC (AWB66_00276, A0A158EUM9)
  6-(2-amino-2-carboxyethyl)-7,8-dioxo-1,2,3,4,7,8-hexahydroquinoline-2,4-dicarboxylate + 3 O2 = pyrroloquinoline quinone + 2 H2O2 + 2 H2O + H(+) [RHEA:10692]
Member: PqqA peptide cyclase (EC 1.21.98.4). Genes: pqqE (AWB66_00274, A0A158EUJ2)
  [PQQ precursor protein] + S-adenosyl-L-methionine = E-Y cross-linked-[PQQ precursor protein] + 5'-deoxyadenosine + L-methionine + H(+) [RHEA:56836]
Other members. Genes: AWB66_00275 (A0A158EUM4), pqqB (AWB66_00277, A0A158EUS6)

Pathway: pyrroloquinoline quinone biosynthesis (cofactor biosynthesis) in Caballeronia telluris.
